Organism: Bailinhaonella thermotolerans. Proteins placed by automatic annotation (unreviewed entries).

Member: 5-amino-6-(D-ribitylamino)uracil--L-tyrosine 4-hydroxyphenyl transferase (EC 2.5.1.147); 7,8-didemethyl-8-hydroxy-5-deazariboflavin synthase (EC 4.3.1.32). Genes: D5H75_23280 (A0A3A4AZB4)
  5-amino-6-(D-ribitylamino)uracil + L-tyrosine + S-adenosyl-L-methionine = 5-amino-5-(4-hydroxybenzyl)-6-(D-ribitylimino)-5,6-dihydrouracil + 2-iminoacetate + 5'-deoxyadenosine + L-methionine + H(+) [RHEA:55200]
  5-amino-5-(4-hydroxybenzyl)-6-(D-ribitylimino)-5,6-dihydrouracil + S-adenosyl-L-methionine = 7,8-didemethyl-8-hydroxy-5-deazariboflavin + 5'-deoxyadenosine + L-methionine + NH4(+) + H(+) [RHEA:55204]

Pathway: coenzyme F0 biosynthesis (cofactor biosynthesis) in Bailinhaonella thermotolerans.
